1,4-dihydroxy-2-naphthoate biosynthesis in Cupriavidus basilensis

Class: Quinol/quinone metabolism. Proteins placed by automatic annotation (unreviewed entries).

Sub-pathway: 1,4-dihydroxy-2-naphthoate from chorismate
Step 6 of 7: 1,4-dihydroxy-2-naphthoyl-CoA synthase (EC 4.1.3.36). Genes: menB (RR42_s0601, A0A0C4YJV3)
  2-succinylbenzoyl-CoA + H(+) = 1,4-dihydroxy-2-naphthoyl-CoA + H2O [RHEA:26562]
